A KEGG organism pathway
Organism: Mycobacterium tuberculosis H37Rv (Prokaryotes > Bacteria > Actinomycetota > Mycobacterium)
Derived from the reference map by orthology, which does not show that the pathway is active here.

Reactions
- L-Methionine => S-Adenosyl-L-methionine. Orthophosphate + Diphosphate + S-Adenosyl-L-methionine <=> ATP + L-Methionine + H2O (R00177, EC 2.5.1.6). Catalysed by S-adenosylmethionine synthetase: RVBD_1392.
- cis-beta-D-Glucosyl-2-hydroxycinnamate => cis-2-Hydroxycinnamate. cis-beta-D-Glucosyl-2-hydroxycinnamate + H2O <=> cis-2-Hydroxycinnamate + D-Glucose (R04998, EC 3.2.1.21). Catalysed by beta-glucosidase: RVBD_0186.

Name of this pathway: Biosynthesis of various plant secondary metabolites - Mycobacterium tuberculosis H37Rv
KEGG pathway mtv00999
Class: Metabolism > Biosynthesis of other secondary metabolites
